L-phenylalanine biosynthesis in Yamadazyma tenuis ATCC 10573

Class: Amino-acid biosynthesis. Proteins placed by automatic annotation (unreviewed entries).

Sub-pathway: phenylpyruvate from prephenate
Step 1 of 1: prephenate dehydratase (EC 4.2.1.51). Genes: CANTEDRAFT_97481 (G3B269)
  prephenate + H(+) = 3-phenylpyruvate + CO2 + H2O [RHEA:21648]
